Fatty acid reduction for biolumincescence in Nocardia uniformis

Class: Lipid metabolism. Proteins placed by automatic annotation (unreviewed entries).

Member: long-chain-fatty-acyl-CoA reductase (EC 1.2.1.50). Genes: HLB23_38370 (A0A849CAK4)
  a long-chain fatty aldehyde + NADP(+) + CoA = a long-chain fatty acyl-CoA + NADPH + H(+) [RHEA:15437]
